EMBL GEMs Crinalium epipsammum PCC 9333: Lipopolysaccharide Biosynthesis / Recycling
Organism: Crinalium epipsammum PCC 9333
4 reactions.
The model file names no subsystems; reactions are grouped by the subsystem or pathway that their identifiers have in BiGG, VMH, KEGG or MetaCyc, so a group may be only a fragment of its pathway.

1. Galactosyltransferase LPS O antigen biosynthesis (OGLT)
   Undecaprenyl phosphate + UDPgalactose => UMP + Undecaprenyl-diphosphate-galactose  (cytosol)

2. Rhamnosyl transferase LPS O antigen biosynthesis (ORLT)
   DTDP-L-rhamnose + Undecaprenyl-diphosphate-galactose => DTDP + H+ + Undecaprenyl-diphosphate-galactose-rhamnose  (cytosol)

3. Mannosyl transferase LPS O antigen biosynthesis (OMLT)
   GDP-D-mannose + Undecaprenyl-diphosphate-galactose-rhamnose => GDP + H+ + Undecaprenyl-diphosphate-galactose-rhamnose-mannose  (cytosol)

4. Abequosyl transferase LPS O antigen biosynthesis (OALT)
   Undecaprenyl-diphosphate-galactose-rhamnose-mannose + CDP-abequose => CDP + H+ + Undecaprenyl diphosphate galactose-rhamnose-mannose-abequose  (cytosol)